Organism: Paraburkholderia susongensis. Proteins placed by automatic annotation (unreviewed entries).

Sub-pathway: thiamine phosphate from 4-amino-2-methyl-5-diphosphomethylpyrimidine and 4-methyl-5-(2-phosphoethyl)-thiazole
Step 1 of 1: thiamine phosphate synthase (EC 2.5.1.3). Genes: thiE (SAMN06265784_115100, A0A1X7M415)
  4-methyl-5-(2-phosphooxyethyl)-thiazole + 4-amino-2-methyl-5-(diphosphooxymethyl)pyrimidine + H(+) = thiamine phosphate + diphosphate [RHEA:22328]
  2-(2-carboxy-4-methylthiazol-5-yl)ethyl phosphate + 4-amino-2-methyl-5-(diphosphooxymethyl)pyrimidine + 2 H(+) = thiamine phosphate + CO2 + diphosphate [RHEA:47848]
  2-[(2R,5Z)-2-carboxy-4-methylthiazol-5(2H)-ylidene]ethyl phosphate + 4-amino-2-methyl-5-(diphosphooxymethyl)pyrimidine + 2 H(+) = thiamine phosphate + CO2 + diphosphate [RHEA:47844]

Sub-pathway: thiamine diphosphate from thiamine phosphate
Step 1 of 1: thiamine-phosphate kinase (EC 2.7.4.16). Genes: thiL (SAMN06265784_109172, A0A1X7LTR0)
  thiamine phosphate + ATP = thiamine diphosphate + ADP [RHEA:15913]

Not placed at a step:
Member: phosphomethylpyrimidine synthase (EC 4.1.99.17). Genes: thiC (SAMN06265784_101553, A0A1X7IDP8)
  5-amino-1-(5-phospho-beta-D-ribosyl)imidazole + S-adenosyl-L-methionine = 4-amino-2-methyl-5-(phosphooxymethyl)pyrimidine + CO + 5'-deoxyadenosine + formate + L-methionine + 3 H(+) [RHEA:24840]
Member: thiazole synthase (EC 2.8.1.10). Genes: thiG (SAMN06265784_115101, A0A1X7M2C4)
  [ThiS sulfur-carrier protein]-C-terminal-Gly-aminoethanethioate + 2-iminoacetate + 1-deoxy-D-xylulose 5-phosphate = [ThiS sulfur-carrier protein]-C-terminal Gly-Gly + 2-[(2R,5Z)-2-carboxy-4-methylthiazol-5(2H)-ylidene]ethyl phosphate + 2 H2O + H(+) [RHEA:26297]
Other members. Genes: SAMN06265784_101228 (A0A1X7I2E3), SAMN06265784_104276 (A0A1X7KTL2)

Pathway: thiamine diphosphate biosynthesis (cofactor biosynthesis) in Paraburkholderia susongensis.
